Regulon: Thhalv10000520m.g targets
Species: Eutrema salsugineum
Database: PlantRegMap
Method: promoter scan with the factor's binding motif, no further support

Genes with the motif in their promoter (305):
Thhalv10000060m.g, Thhalv10000370m.g, Thhalv10000384m.g, Thhalv10000433m.g, Thhalv10000456m.g, Thhalv10000507m.g, Thhalv10000510m.g, Thhalv10000517m.g, Thhalv10000525m.g, Thhalv10000547m.g, Thhalv10000567m.g, Thhalv10000581m.g, Thhalv10000706m.g, Thhalv10001070m.g, Thhalv10001139m.g, Thhalv10001200m.g, Thhalv10001245m.g, Thhalv10001266m.g, Thhalv10001366m.g, Thhalv10001423m.g, Thhalv10001494m.g, Thhalv10001635m.g, Thhalv10001711m.g, Thhalv10001734m.g, Thhalv10001823m.g,
Thhalv10001934m.g, Thhalv10002002m.g, Thhalv10002036m.g, Thhalv10002124m.g, Thhalv10002391m.g, Thhalv10002443m.g, Thhalv10002498m.g, Thhalv10002568m.g, Thhalv10002675m.g, Thhalv10002791m.g, Thhalv10002806m.g, Thhalv10002826m.g, Thhalv10002897m.g, Thhalv10002946m.g, Thhalv10002948m.g, Thhalv10003202m.g, Thhalv10003372m.g, Thhalv10003487m.g, Thhalv10003577m.g, Thhalv10003650m.g, Thhalv10003936m.g, Thhalv10004040m.g, Thhalv10004053m.g, Thhalv10004223m.g, Thhalv10004239m.g,
Thhalv10004243m.g, Thhalv10004274m.g, Thhalv10004585m.g, Thhalv10004820m.g, Thhalv10004856m.g, Thhalv10005098m.g, Thhalv10005212m.g, Thhalv10005339m.g, Thhalv10005354m.g, Thhalv10005510m.g, Thhalv10005575m.g, Thhalv10005583m.g, Thhalv10005657m.g, Thhalv10005666m.g, Thhalv10005706m.g, Thhalv10005732m.g, Thhalv10005859m.g, Thhalv10006449m.g, Thhalv10006451m.g, Thhalv10006751m.g, Thhalv10006827m.g, Thhalv10007053m.g, Thhalv10007103m.g, Thhalv10007107m.g, Thhalv10007138m.g,
Thhalv10007221m.g, Thhalv10007256m.g, Thhalv10007368m.g, Thhalv10007777m.g, Thhalv10007881m.g, Thhalv10007895m.g, Thhalv10007918m.g, Thhalv10008150m.g, Thhalv10008362m.g, Thhalv10008601m.g, Thhalv10008707m.g, Thhalv10008860m.g, Thhalv10009273m.g, Thhalv10009304m.g, Thhalv10009316m.g, Thhalv10009318m.g, Thhalv10009320m.g, Thhalv10009346m.g, Thhalv10009363m.g, Thhalv10009382m.g, Thhalv10009425m.g, Thhalv10009456m.g, Thhalv10009588m.g, Thhalv10009589m.g, Thhalv10009617m.g,
Thhalv10009633m.g, Thhalv10009704m.g, Thhalv10009707m.g, Thhalv10009829m.g, Thhalv10009838m.g, Thhalv10009864m.g, Thhalv10009927m.g, Thhalv10009929m.g, Thhalv10010008m.g, Thhalv10010110m.g, Thhalv10010309m.g, Thhalv10010358m.g, Thhalv10010366m.g, Thhalv10010473m.g, Thhalv10010672m.g, Thhalv10010984m.g, Thhalv10011016m.g, Thhalv10011058m.g, Thhalv10011073m.g, Thhalv10011123m.g, Thhalv10011246m.g, Thhalv10011369m.g, Thhalv10011452m.g, Thhalv10011517m.g, Thhalv10011740m.g,
Thhalv10011969m.g, Thhalv10011988m.g, Thhalv10012016m.g, Thhalv10012031m.g, Thhalv10012047m.g, Thhalv10012272m.g, Thhalv10012279m.g, Thhalv10012282m.g, Thhalv10012296m.g, Thhalv10012320m.g, Thhalv10012352m.g, Thhalv10012356m.g, Thhalv10012359m.g, Thhalv10012376m.g, Thhalv10012465m.g, Thhalv10012591m.g, Thhalv10012899m.g, Thhalv10012955m.g, Thhalv10013064m.g, Thhalv10013299m.g, Thhalv10013372m.g, Thhalv10013397m.g, Thhalv10013469m.g, Thhalv10013688m.g, Thhalv10013749m.g,
Thhalv10013914m.g, Thhalv10014051m.g, Thhalv10014205m.g, Thhalv10014291m.g, Thhalv10014422m.g, Thhalv10014530m.g, Thhalv10014539m.g, Thhalv10014584m.g, Thhalv10014592m.g, Thhalv10015023m.g, Thhalv10015256m.g, Thhalv10015433m.g, Thhalv10015444m.g, Thhalv10015513m.g, Thhalv10015672m.g, Thhalv10015702m.g, Thhalv10015729m.g, Thhalv10015819m.g, Thhalv10015868m.g, Thhalv10015941m.g, Thhalv10016031m.g, Thhalv10016037m.g, Thhalv10016096m.g, Thhalv10016300m.g, Thhalv10016376m.g,
Thhalv10016398m.g, Thhalv10016641m.g, Thhalv10016704m.g, Thhalv10016750m.g, Thhalv10016840m.g, Thhalv10017523m.g, Thhalv10017525m.g, Thhalv10017563m.g, Thhalv10017577m.g, Thhalv10017618m.g, Thhalv10017689m.g, Thhalv10017764m.g, Thhalv10017789m.g, Thhalv10017966m.g, Thhalv10018060m.g, Thhalv10018157m.g, Thhalv10018500m.g, Thhalv10018532m.g, Thhalv10018579m.g, Thhalv10018915m.g, Thhalv10019219m.g, Thhalv10019315m.g, Thhalv10019507m.g, Thhalv10019670m.g, Thhalv10019677m.g,
Thhalv10019819m.g, Thhalv10019867m.g, Thhalv10020395m.g, Thhalv10020409m.g, Thhalv10020532m.g, Thhalv10020649m.g, Thhalv10020703m.g, Thhalv10021097m.g, Thhalv10021099m.g, Thhalv10021203m.g, Thhalv10021249m.g, Thhalv10021265m.g, Thhalv10021535m.g, Thhalv10021631m.g, Thhalv10021791m.g, Thhalv10021889m.g, Thhalv10021928m.g, Thhalv10022010m.g, Thhalv10022029m.g, Thhalv10022032m.g, Thhalv10022083m.g, Thhalv10022237m.g, Thhalv10022297m.g, Thhalv10022380m.g, Thhalv10022422m.g,
Thhalv10022572m.g, Thhalv10022598m.g, Thhalv10022773m.g, Thhalv10022789m.g, Thhalv10022915m.g, Thhalv10022984m.g, Thhalv10023007m.g, Thhalv10023017m.g, Thhalv10023044m.g, Thhalv10023049m.g, Thhalv10023093m.g, Thhalv10023104m.g, Thhalv10023164m.g, Thhalv10023213m.g, Thhalv10023255m.g, Thhalv10023367m.g, Thhalv10023414m.g, Thhalv10023452m.g, Thhalv10023794m.g, Thhalv10023870m.g, Thhalv10023972m.g, Thhalv10024035m.g, Thhalv10024056m.g, Thhalv10024058m.g, Thhalv10024078m.g,
Thhalv10024082m.g, Thhalv10024152m.g, Thhalv10024259m.g, Thhalv10024280m.g, Thhalv10024482m.g, Thhalv10024631m.g, Thhalv10024643m.g, Thhalv10024830m.g, Thhalv10024937m.g, Thhalv10025464m.g, Thhalv10025533m.g, Thhalv10025679m.g, Thhalv10026004m.g, Thhalv10026072m.g, Thhalv10026232m.g, Thhalv10026455m.g, Thhalv10026628m.g, Thhalv10026855m.g, Thhalv10026864m.g, Thhalv10026977m.g, Thhalv10026981m.g, Thhalv10027047m.g, Thhalv10027064m.g, Thhalv10027068m.g, Thhalv10027069m.g,
Thhalv10027096m.g, Thhalv10027120m.g, Thhalv10027244m.g, Thhalv10027261m.g, Thhalv10027406m.g, Thhalv10027445m.g, Thhalv10027481m.g, Thhalv10027592m.g, Thhalv10027696m.g, Thhalv10027722m.g, Thhalv10027915m.g, Thhalv10027970m.g, Thhalv10028048m.g, Thhalv10028067m.g, Thhalv10028087m.g, Thhalv10028218m.g, Thhalv10028317m.g, Thhalv10028331m.g, Thhalv10028363m.g, Thhalv10028421m.g, Thhalv10028721m.g, Thhalv10028726m.g, Thhalv10028928m.g, Thhalv10029181m.g, Thhalv10029229m.g,
Thhalv10029252m.g, Thhalv10029280m.g, Thhalv10029305m.g, Thhalv10029479m.g, Thhalv10029484m.g
